Arachidonic acid metabolism in Saccharibacillus brassicae
Subsystem of 2583377.4 (emmamglass/ProbioticsAndWomensHealth), a genome-scale metabolic model of Saccharibacillus brassicae. It holds 3 reactions and 4 genes.
The model file names no subsystems; reactions are grouped by the subsystem or pathway that their identifiers have in BiGG, VMH, KEGG or MetaCyc, so a group may be only a fragment of its pathway.
Identifiers like hoh:Hoch_4302 are KEGG genes, often of other species, which seem to stand in for this genome's matching genes.

1. (5Z,13E)-(15S)-9alpha,11alpha,15-trihydroxyprosta-5,13- (rxn33373_c), EC 1.1.1.184, 1.1.1.189
   Dinoprostone + NADPH + H+ ⇌ PGF2a + NADP  (cytosol)
   Genes: hoh:Hoch_4302

2. Glutathione: 15-HPETE oxidoreductase (rxn04841_c), EC 1.11.1.9
   15(S)-HPETE + 2 GSH → Oxidized glutathione + 15(S)-HETE + H2O  (cytosol)
   Genes: orh:Ornrh_0264 or saca:FFV09_16970 or saca:FFV09_01175

3. Glutathione: 5-HPETE oxidoreductase (rxn04840_c), EC 1.11.1.9
   5(S)-HPETE + 2 GSH → 5-HETE + H2O + Oxidized glutathione  (cytosol)
   Genes: orh:Ornrh_0264 or saca:FFV09_16970 or saca:FFV09_01175

Genes: hoh:Hoch_4302, orh:Ornrh_0264, saca:FFV09_16970, saca:FFV09_01175